Organism: Candidatus Thiodiazotropha CDECU1, genome GCF_963455295.1 (Gammaproteobacteria); 11 of 12 orthologous groups of one pathway present.

- ArgA, N-acetylglutamate synthase (COG1246; EC 2.3.1.1): R2K28_RS16620 (WP_316366196.1, 442 aa)
- ArgJ, Glutamate N-acetyltransferase (ornithine transacetylase) (COG1364; EC 2.3.1.1;EC 2.3.1.35): R2K28_RS04100 (WP_316368117.1, 400 aa)
- ArgB, N-acetylglutamate kinase (COG0548; EC 2.7.2.8): R2K28_RS08620 (WP_316369178.1, 298 aa), R2K28_RS16620 (WP_316366196.1, 442 aa)
- ArgC, N-acetyl-gamma-glutamylphosphate reductase (COG0002; EC 1.2.1.38): R2K28_RS01535 (WP_316369813.1, 343 aa)
- ArgD, Acetylornithine aminotransferase (COG4992; EC 2.6.1.11;EC 2.6.1.17): R2K28_RS16145 (WP_316369764.1, 389 aa)
- ArgE, Acetylornithine deacetylase (COG0624; EC 3.5.1.16): R2K28_RS16615 (WP_316366195.1, 381 aa)
- CarA, Carbamoylphosphate synthase small subunit (COG0505; EC 6.3.5.5): R2K28_RS15285 (WP_316365713.1, 388 aa)
- CarB, Carbamoylphosphate synthase large subunit (COG0458; EC 6.3.5.5): R2K28_RS04420 (WP_316368171.1, 385 aa), R2K28_RS15275 (WP_316365710.1, 1069 aa)
- ArgF, Ornithine carbamoyltransferase (COG0078; EC 2.1.3.3): R2K28_RS16150 (WP_316366043.1, 301 aa)
- ArgG, Argininosuccinate synthase (COG0137; EC 6.3.4.5): R2K28_RS16655 (WP_316366209.1, 406 aa)
- ArgH, Argininosuccinate lyase (COG0165; EC 4.3.2.1): R2K28_RS19530 (WP_316367111.1, 464 aa)
Not found in this genome: ArgD (COG0160)

Pathway or system: Arginine biosynthesis.
